Organism: Gordonia mangrovi. Proteins placed by automatic annotation (unreviewed entries).

Member: enoyl-CoA hydratase (EC 4.2.1.17). Genes: GIY30_11930 (A0A6L7GR59)
  a (3S)-3-hydroxyacyl-CoA = a (2E)-enoyl-CoA + H2O [RHEA:16105]
  a 4-saturated-(3S)-3-hydroxyacyl-CoA = a (3E)-enoyl-CoA + H2O [RHEA:20724]
Member: 3-hydroxyacyl-CoA dehydrogenase (EC 1.1.1.35). Genes: GIY30_11130 (A0A6L7GQJ3)
  a (3S)-3-hydroxyacyl-CoA + NAD(+) = a 3-oxoacyl-CoA + NADH + H(+) [RHEA:22432]
Other members. Genes: GIY30_22390 (A0A6L7GY19)

Pathway: fatty acid beta-oxidation (lipid metabolism) in Gordonia mangrovi.
